UMP biosynthesis via salvage pathway in Cytobacillus oceanisediminis

Class: Pyrimidine metabolism. Proteins placed by automatic annotation (unreviewed entries).

Sub-pathway: UMP from uracil
Step 1 of 1: uracil phosphoribosyltransferase (EC 2.4.2.9). Genes: upp (IQ19_04096, A0A2V3A4J3)
  UMP + diphosphate = 5-phospho-alpha-D-ribose 1-diphosphate + uracil [RHEA:13017]

Sub-pathway: UMP from uridine
Step 1 of 1: uridine/cytidine kinase (EC 2.7.1.48). Genes: udk (IQ19_04677, A0A562JAT2)
  uridine + ATP = UMP + ADP + H(+) [RHEA:16825]
  cytidine + ATP = CMP + ADP + H(+) [RHEA:24674]
